MapMan bin: Carbohydrate metabolism > sucrose metabolism > triose-phosphate translocation
Species: Erigeron canadensis
Database: MapMan bin assignment (PLAZA 5.0)
Identifier: 3.1.1
Parent bin: Carbohydrate metabolism > sucrose metabolism
Child terms with annotated genes: Carbohydrate metabolism > sucrose metabolism > triose-phosphate translocation > triose phosphate:phosphate translocator (2)

Carbohydrate metabolism > sucrose metabolism > triose-phosphate translocation > triose phosphate:phosphate translocator (2):
ECA234G2257, ECA248G2643
